Carbohydrate-active enzymes of one genome, by CAZy family (locus or protein name [GenBank protein]).
Glycoside Hydrolases (GH) in 80 proteins; GlycosylTransferases (GT) in 68 proteins; Polysaccharide Lyases (PL) in 1 proteins; Carbohydrate Esterases (CE) in 10 proteins; Auxiliary Activitys (AA) in 2 proteins; Carbohydrate-Binding Modules (CBM) in 33 proteins

GH1 (2): LK06_009370 [ARP70141.1]; LK06_010800 [ARP70370.1]
GH2 (1): LK06_026930 [ARP73004.1]
GH3 (2): LK06_010620 [ARP70343.1]; LK06_026060 [ARP72849.1]
GH4 (2): LK06_010100 [ARP70258.1]; LK06_028305 [ARP73225.1]
GH5 (3): LK06_028855 [ARP73323.1]; LK06_001720 [ARP73894.1]; LK06_026100 [ARP74454.1]
GH13 (8): LK06_015165 [ARP71078.1]; LK06_026745 [ARP72970.1]; LK06_030825 [ARP73635.1]; LK06_030820 [ARP73634.1]; LK06_023555 [ARP72434.1]; LK06_008090 [ARP69931.1]; LK06_023550 [ARP72433.1]; LK06_006560 [ARP69669.1]
GH13+CBM20+CBM20 (1): LK06_008085 [ARP69930.1]
GH13+CBM41+CBM41+CBM48+GH13 (1): LK06_008080 [ARP69929.1]
GH15 (3): LK06_000830 [ARP68722.1]; LK06_006120 [ARP69590.1]; LK06_005720 [ARP69525.1]
GH16 (1): LK06_031305 [ARP73712.1]
GH16+CBM6 (1): LK06_028295 [ARP73224.1]
GH18 (1): LK06_025690 [ARP72786.1]
GH18+CBM16 (1): LK06_000495 [ARP68671.1]
GH18+CBM5 (1): LK06_000660 [ARP68699.1]
GH20 (2): LK06_020490 [ARP71935.1]; LK06_011380 [ARP74101.1]
GH23 (2): LK06_017415 [ARP74241.1]; LK06_022980 [ARP72339.1]
GH25 (3): LK06_031075 [ARP74573.1]; LK06_022610 [ARP72280.1]; LK06_006200 [ARP69604.1]
GH26 (1): LK06_001980 [ARP68922.1]
GH31 (2): LK06_000655 [ARP68698.1]; LK06_003715 [ARP73942.1]
GH33 (1): LK06_009320 (fragment) [ARP70133.1]
GH35 (1): LK06_008905 [ARP70068.1]
GH36 (1): LK06_028655 [ARP73286.1]
GH38 (1): LK06_001710 [ARP68876.1]
GH39 (1): LK06_005465 [ARP69485.1]
GH46 (1): LK06_031025 [ARP73666.1]
GH63 (1): LK06_009235 [ARP70120.1]
GH65 (2): LK06_000865 [ARP68728.1]; LK06_000305 [ARP68639.1]
GH75 (1): LK06_030325 [ARP73549.1]
GH77 (1): LK06_010035 [ARP70246.1]
GH92 (1): LK06_001765 [ARP68885.1]
GH114 (1): LK06_001145 [ARP68778.1]
GH135 (1): LK06_031065 [ARP74572.1]
GH176 (2): LK06_009240 [ARP70121.1]; LK06_025185 [ARP74431.1]
GH178 (1): LK06_008480 [ARP69994.1]
GH184 (1): LK06_021910 [ARP74355.1]
GHnc (8): LK06_022095 [ARP72197.1]; LK06_005920 [ARP69554.1]; LK06_012720 [ARP70685.1]; LK06_010350 [ARP70301.1]; LK06_006855 [ARP69716.1]; LK06_021280 [ARP72061.1]; LK06_008585 [ARP70012.1]; LK06_002225 [ARP73902.1]
GHnc+CBM50 (5): LK06_031720 [ARP73770.1]; LK06_005610 [ARP69507.1]; LK06_019860 [ARP71830.1]; LK06_019865 [ARP71831.1]; LK06_001780 [ARP68888.1]
GT1 (3): LK06_030025 (fragment) [ARP73510.1]; LK06_031560 [ARP73751.1]; LK06_003035 [ARP69089.1]
GT2 (20): LK06_003860 [ARP69216.1]; LK06_025770 [ARP72799.1]; LK06_015660 [ARP74202.1]; LK06_031275 [ARP73706.1]; LK06_005445 [ARP69482.1]; LK06_011600 [ARP70503.1]; LK06_029980 [ARP73503.1]; LK06_020540 [ARP71944.1]; LK06_023590 [ARP74392.1]; LK06_004725 [ARP73960.1]; LK06_011665 [ARP70513.1]; LK06_002935 [ARP73918.1]; LK06_011605 [ARP70504.1]; LK06_011920 [ARP70547.1]; LK06_000360 [ARP68647.1]; LK06_011635 [ARP70509.1]; LK06_011160 [ARP70428.1]; LK06_016565 [ARP71316.1]; LK06_011610 [ARP70505.1]; LK06_002035 [ARP68931.1]
GT4 (17): LK06_010245 [ARP70281.1]; LK06_005735 [ARP69528.1]; LK06_028180 [ARP74494.1]; LK06_031040 [ARP73669.1]; LK06_025845 [ARP72813.1]; LK06_004325 [ARP69298.1]; LK06_028220 [ARP74496.1]; LK06_022080 [ARP72195.1]; LK06_025805 [ARP74445.1]; LK06_008490 [ARP69996.1]; LK06_003805 [ARP69205.1]; LK06_007545 [ARP69833.1]; LK06_010310 [ARP70293.1]; LK06_017725 [ARP71483.1]; LK06_003800 [ARP69204.1]; LK06_007765 [ARP69871.1]; LK06_010335 [ARP70298.1]
GT4+GT4 (1): LK06_028240 [ARP73218.1]
GT20 (2): LK06_027540 [ARP73104.1]; LK06_018200 [ARP74257.1]
GT28 (3): LK06_018055 [ARP71531.1]; LK06_001045 [ARP68761.1]; LK06_007285 [ARP69788.1]
GT35 (1): LK06_023560 [ARP72435.1]
GT39 (1): LK06_019610 [ARP71787.1]
GT51 (5): LK06_021350 [ARP72074.1]; LK06_008720 [ARP74045.1]; LK06_011105 [ARP74097.1]; LK06_015910 [ARP71207.1]; LK06_014130 [ARP74178.1]
GT81 (1): LK06_018210 [ARP71556.1]
GT87 (2): LK06_030225 [ARP73538.1]; LK06_008605 [ARP70016.1]
GT119 (4): LK06_007290 [ARP69789.1]; LK06_009825 [ARP70212.1]; LK06_015535 [ARP71145.1]; LK06_022680 [ARP72293.1]
GT121 (1): LK06_010320 [ARP70295.1]
GTnc (6): LK06_005450 [ARP69483.1]; LK06_011860 [ARP74117.1]; LK06_013875 (fragment) [ARP74168.1]; LK06_011660 [ARP70512.1]; LK06_028210 [ARP73213.1]; LK06_028575 [ARP73270.1]
PL12 (1): LK06_025820 [ARP72808.1]
CE4 (5): LK06_001645 [ARP68863.1]; LK06_001050 [ARP68762.1]; LK06_000575 [ARP68684.1]; LK06_027035 [ARP73024.1]; LK06_018060 [ARP71532.1]
CE4+GT2 (1): LK06_001970 [ARP68920.1]
CE7 (1): LK06_030260 (fragment) [ARP73542.1]
CE9 (1): LK06_018175 [ARP71553.1]
CE14 (2): LK06_020930 [ARP72006.1]; LK06_021850 [ARP72155.1]
AA10 (1): LK06_005500 [ARP69491.1]
AA10+CBM5 (1): LK06_031515 [ARP73744.1]
CBM2 (1): LK06_026945 [ARP73007.1]
CBM2+GH18 (2): LK06_010805 [ARP70371.1]; LK06_023240 [ARP72379.1]
CBM12 (1): LK06_012345 [ARP74124.1]
CBM12+GH19 (1): LK06_014620 [ARP70987.1]
CBM13 (1): LK06_007675 [ARP69857.1]
CBM16+GH18 (2): LK06_021170 [ARP72046.1]; LK06_024570 [ARP72604.1]
CBM35 (1): LK06_018165 [ARP71551.1]
CBM42 (1): LK06_006430 [ARP69645.1]
CBM48+GH13 (5): LK06_030810 [ARP73632.1]; LK06_030840 [ARP74567.1]; LK06_023540 [ARP74390.1]; LK06_026750 [ARP72971.1]; LK06_023605 [ARP74393.1]
CBM50 (1): LK06_028660 [ARP73287.1]
CBMnc (4): LK06_001135 [ARP73884.1]; LK06_008970 [ARP70078.1]; LK06_012040 [ARP70571.1]; LK06_001085 [ARP68768.1]
CBMnc+GH92 (1): LK06_026400 [ARP72909.1]

Name of this entry: Streptomyces pluripotens MUSC 135.